Organism: Helianthus annuus
Source: MapMan bin assignment (PLAZA 5.0)

Genes assigned to this bin (2):
- HanXRQChr01g0001761
- HanXRQChr15g0473271

MapMan bin: Vesicle trafficking > ER export trafficking > vesicle tethering > TRAPP-I tethering complex > component TRAPPC5/TRS31
Identifier: 22.1.3.1.5
Parent bin: Vesicle trafficking > ER export trafficking > vesicle tethering > TRAPP-I tethering complex
